Human papillomavirus infection - Rhinolophus hipposideros (lesser horseshoe bat)
KEGG pathway rhii05165
Organism: Rhinolophus hipposideros (lesser horseshoe bat) (Eukaryotes > Animals > Mammals > Chiroptera)
The steps and any description are KEGG's general ones. This genome's genes are matched to them by orthology.
Only part of this genome's gene assignments is listed here.
Class: Human Diseases > Infectious disease: viral

Interactions and regulation (reference wiring, genes placed by orthology)
Key: -> activation, -| inhibition, => induced expression, =| repressed expression, --- binding, -+- dissociation, ..> indirect effect, -/- lost interaction, ... state change.
WNT1 group (WNT1, WNT2B, WNT2, WNT4, WNT5B, WNT5A, WNT10A, WNT10B, WNT11, WNT16) -> FZD7 group (FZD7, FZD1, FZD2, FZD3, FZD4, FZD8, FZD5, FZD6, FZD10, FZD9)
FZD7 group -> DVL3/DVL2/DVL1
DVL3/DVL2/DVL1 -| GSK3B
the complex of GSK3B + AXIN1/AXIN2 + APC/APC2/LOC308495658 -| CTNNB1
the complex of PARD6A/PARD6B/PARD6G + PRKCI + CDC42/LOC308490717 + PARD3 --- the complex of MAGI1 + PTEN
TLR3 -> TICAM1
TICAM1 -> TRAF3
TRAF3 -> TBK1
CREBBP/EP300 -> TP53
TADA3 -> TP53
THBS1 group (THBS1, FN1, COL2A1, COL6A2, COL6A3, COL6A1, COL6A6, COL6A5, COL9A3, COL9A1, COL9A2, LAMA2, LAMA1, LAMA5, LAMA3, LAMA4, LAMB1, LAMB2, LAMB3, LAMB4, LAMC1, LAMC2, LAMC3, CHAD, RELN, SPP1, VTN, TNN, TNR, TNXB, TNC, IBSP, LOC308507679, LOC308507456) -> the complex of ITGA1 group (ITGA1, ITGA2, ITGA2B, ITGA3, ITGA4, ITGA5, ITGA6, ITGA7, ITGA8, ITGA9, ITGA10, ITGA11, ITGAV) + ITGB1 group (ITGB1, ITGB3, ITGB4, ITGB5, ITGB6, ITGB7, ITGB8)
TNF -> TNFRSF1A
FASLG -> FAS
FAS -> FADD
FADD -> CASP8
CASP8 -> CASP3/LOC308497428
TRADD -> FADD
PTEN -| Phosphatidylinositol-3,4,5-trisphosphate
Phosphatidylinositol-3,4,5-trisphosphate -> AKT2/AKT3/AKT1
AKT2/AKT3/AKT1 -| the complex of TSC1 + TSC2; FOXO1
AKT2/AKT3/AKT1 -| BAD; GSK3B (phosphorylation)
AKT2/AKT3/AKT1 -> IKBKG/CHUK/IKBKB; MDM2/LOC308487148 (phosphorylation)
the complex of TSC1 + TSC2 -| RHEB
RHEB -> MTOR
MTOR -> RPS6KB1/RPS6KB2 (phosphorylation)
MTOR -| EIF4EBP1 (phosphorylation)
IKBKG/CHUK/IKBKB -> NFKB1/RELA (indirect effect)
GSK3B -| CCND1 (phosphorylation)
FOXO1 => CDKN1B
CDKN1B -| the complex of CDK4/CDK6 + CCND1/CCND3; the complex of CDK2 + CCNE1/CCNE2
the complex of CDK4/CDK6 + CCND1/CCND3 -> RB1/RBL1
the complex of CDK2 + CCNE1/CCNE2 -> RB1/RBL1
MDM2/LOC308487148 -| TP53
PPP2CA group (PPP2CA, PPP2CB, PPP2R1A, PPP2R1B, PPP2R2B, PPP2R2C, PPP2R2D, PPP2R2A, PPP2R5A, PPP2R5D, PPP2R5C, PPP2R5E, PPP2R5B) -| AKT2/AKT3/AKT1
TP53 => CDKN1B
PDGFRB -> PIK3CA group (PIK3CA, PIK3CD, PIK3CB, PIK3R1, PIK3R2, LOC308500685); GRB2
PIK3CA group -> Phosphatidylinositol-3,4,5-trisphosphate
GRB2 -> SOS2/SOS1
SOS2/SOS1 -> NRAS
NRAS -> RAF1
RAF1 -> MAP2K2 (phosphorylation)
MAP2K2 -> MAPK1/MAPK3 (phosphorylation)
EGFR -> GRB2
EGFR => PTGS2
EGFR -> PIK3CA group (indirect effect)
PTGS2 -> Prostaglandin E2
ATP6V1B1 group (ATP6V1B1, ATP6V1B2, ATP6V1C2, ATP6V1C1, ATP6V1D, ATP6V1E1, ATP6V1E2, ATP6V1G3, ATP6V1G2, ATP6V1G1, ATP6V1H, ATP6V0A1, ATP6V0A2, ATP6V0A4, TCIRG1, ATP6V0E1, ATP6V0E2, ATP6V0B, LOC308494973, LOC308506635) -| EGFR
IFNB1/LOC308505091/LOC308505181 -> IFNAR2
IFNAR2 --- JAK1; TYK2
LOC308490892/LOC308490893 -> 3',5'-Cyclic AMP (indirect effect)
3',5'-Cyclic AMP -> PRKACB/PRKACA
PRKACB/PRKACA -> CREB1 group (CREB1, CREB3L4, CREB3L2, CREB3L1, CREB3, CREB3L3, CREB5)
PRKACB/PRKACA -| BAX (phosphorylation)
STAT1 => MX2/MX1
JAG1 -> NOTCH1/NOTCH2/NOTCH4
RFNG/LFNG/MFNG -| NOTCH1/NOTCH2/NOTCH4
the complex of NFX1 + PSEN1 => NOTCH1/NOTCH2/NOTCH4 (indirect effect)
the complex of NOTCH1/NOTCH2/NOTCH4 + RBPJL/RBPJ => HES1 group (HES1, HES7, HES6, HES2); HEY2/HEYL/HEY1

Genes
WNT2B (308487110): wingless-type MMTV integration site family, member 2 [K00182]
WNT2 (308492935): wingless-type MMTV integration site family, member 2 [K00182]
WNT4 (308500509): wingless-type MMTV integration site family, member 4 [K00408]
WNT5B (308502185): wingless-type MMTV integration site family, member 5 [K00444]
WNT5A (308507226): wingless-type MMTV integration site family, member 5 [K00444]
PKM (308497112): pyruvate kinase [K00873; EC 2.7.1.40]
PIK3CA (308489018): phosphatidylinositol-4,5-bisphosphate 3-kinase catalytic subunit alpha/beta/delta [K00922; EC 2.7.1.153]
PIK3CD (308501275): phosphatidylinositol-4,5-bisphosphate 3-kinase catalytic subunit alpha/beta/delta [K00922; EC 2.7.1.153]
PIK3CB (308507213): phosphatidylinositol-4,5-bisphosphate 3-kinase catalytic subunit alpha/beta/delta [K00922; EC 2.7.1.153]
PTEN (308508443): phosphatidylinositol-3,4,5-trisphosphate 3-phosphatase and dual-specificity protein phosphatase PTEN [K01110; EC 3.1.3.16, 3.1.3.48, 3.1.3.67]
WNT10A (308499039): wingless-type MMTV integration site family, member 10 [K01357]
WNT10B (308502735): wingless-type MMTV integration site family, member 10 [K01357]
WNT11 (308503908): wingless-type MMTV integration site family, member 11 [K01384]
WNT16 (308492993): wingless-type MMTV integration site family, member 16 [K01558]
LOC308495658 (308495658): adenomatosis polyposis coli protein [K02085]
APC (308499450): adenomatosis polyposis coli protein [K02085]
APC2 (308509189): adenomatosis polyposis coli protein [K02085]
CDK4 (308502524): cyclin-dependent kinase 4 [K02089; EC 2.7.11.22]
CDK6 (308510648): cyclin-dependent kinase 6 [K02091; EC 2.7.11.22]
CTNNB1 (308507738): catenin beta 1 [K02105]
ATP6V1H (308506940): V-type H+-transporting ATPase subunit H [K02144]
ATP6V1B1 (308505580): V-type H+-transporting ATPase subunit B [K02147]
ATP6V1B2 (308509102): V-type H+-transporting ATPase subunit B [K02147]
ATP6V1C2 (308506271): V-type H+-transporting ATPase subunit C [K02148]
ATP6V1C1 (308506608): V-type H+-transporting ATPase subunit C [K02148]
ATP6V1D (308498199): V-type H+-transporting ATPase subunit D [K02149]
ATP6V1E1 (308502118): V-type H+-transporting ATPase subunit E [K02150]
ATP6V1E2 (308505672): V-type H+-transporting ATPase subunit E [K02150]
ATP6V1G3 (308493255): V-type H+-transporting ATPase subunit G [K02152]
LOC308494973 (308494973): V-type H+-transporting ATPase subunit G [K02152]
ATP6V1G2 (308495099): V-type H+-transporting ATPase subunit G [K02152]
ATP6V1G1 (308504536): V-type H+-transporting ATPase subunit G [K02152]
LOC308506635 (308506635): V-type H+-transporting ATPase subunit G [K02152]
ATP6V0E1 (308491772): V-type H+-transporting ATPase subunit e [K02153]
ATP6V0E2 (308492999): V-type H+-transporting ATPase subunit e [K02153]
ATP6V0A1 (308488916): V-type H+-transporting ATPase subunit a [K02154]
ATP6V0A2 (308492369): V-type H+-transporting ATPase subunit a [K02154]
ATP6V0A4 (308492812): V-type H+-transporting ATPase subunit a [K02154]
TCIRG1 (308503143): V-type H+-transporting ATPase subunit a [K02154]
AXIN1 (308493927): axin 1 [K02157]
BAD (308504277): Bcl-2-antagonist of cell death [K02158]
BAX (308489750): apoptosis regulator BAX [K02159]
CASP3 (308496667): caspase 3 [K02187; EC 3.4.22.56]
LOC308497428 (308497428): caspase 3 [K02187; EC 3.4.22.56]
CDK2 (308502603): cyclin-dependent kinase 2 [K02206; EC 2.7.11.22]
FZD2 (308488467): frizzled 2 [K02235]
FZD3 (308508688): frizzled 3 [K02329]
DVL3 (308487142): segment polarity protein dishevelled [K02353]
DVL2 (308488410): segment polarity protein dishevelled [K02353]
DVL1 (308500462): segment polarity protein dishevelled [K02353]
FZD4 (308503893): frizzled 4 [K02354]
FADD (308504225): FAS-associated death domain protein [K02373]
FZD8 (308497771): frizzled 5/8 [K02375]
FZD5 (308498638): frizzled 5/8 [K02375]
FZD6 (308506484): frizzled 6 [K02376]
FZD7 (308498520): frizzled 1/7 [K02432]
FZD1 (308510222): frizzled 1/7 [K02432]
NFKB1 (308496654): nuclear factor NF-kappa-B p105 subunit [K02580]
NOTCH1 (308505301): Notch 1 [K02599]
TCF7 (308491467): transcription factor 7 [K02620]
PIK3R1 (308499960): phosphoinositide-3-kinase regulatory subunit alpha/beta/delta [K02649]
LOC308500685 (308500685): phosphoinositide-3-kinase regulatory subunit alpha/beta/delta [K02649]
PIK3R2 (308509166): phosphoinositide-3-kinase regulatory subunit alpha/beta/delta [K02649]
FZD10 (308492419): frizzled 9/10 [K02842]
FZD9 (308499983): frizzled 9/10 [K02842]
GSK3B (308504421): glycogen synthase kinase 3 beta [K03083; EC 2.7.11.26]
SOS2 (308498430): son of sevenless [K03099]
SOS1 (308505887): son of sevenless [K03099]
TBP (308491859): transcription initiation factor TFIID TATA-box-binding protein [K03120]
LOC308492233 (308492233): transcription initiation factor TFIID TATA-box-binding protein [K03120]
TBPL2 (308497094): transcription initiation factor TFIID TATA-box-binding protein [K03120]
TNF (308492144): tumor necrosis factor superfamily, member 2 [K03156]
TNFRSF1A (308502222): tumor necrosis factor receptor superfamily member 1A [K03158]
TRADD (308490501): tumor necrosis factor receptor type 1-associated DEATH domain protein [K03171]
TRAF3 (308497597): TNF receptor-associated factor 3 [K03174]
WNT1 (308502736): wingless-type MMTV integration site family, member 1 [K03209]
PPP2R1A (308490567): serine/threonine-protein phosphatase 2A regulatory subunit A [K03456]
PPP2R1B (308503275): serine/threonine-protein phosphatase 2A regulatory subunit A [K03456]
ATP6V0B (308501443): V-type H+-transporting ATPase 21kDa proteolipid subunit [K03661]
PARD3 (308501985): partitioning defective protein 3 [K04237]
PRKACB (308500581): protein kinase A [K04345; EC 2.7.11.11]
PRKACA (308509116): protein kinase A [K04345; EC 2.7.11.11]
PPP2R2B (308491406): serine/threonine-protein phosphatase 2A regulatory subunit B [K04354]
PPP2R2C (308500414): serine/threonine-protein phosphatase 2A regulatory subunit B [K04354]
PPP2R2D (308507991): serine/threonine-protein phosphatase 2A regulatory subunit B [K04354]
PPP2R2A (308509558): serine/threonine-protein phosphatase 2A regulatory subunit B [K04354]
EGFR (308510177): epidermal growth factor receptor [K04361; EC 2.7.10.1]
GRB2 (308489056): growth factor receptor-bound protein 2 [K04364]
RAF1 (308507257): RAF proto-oncogene serine/threonine-protein kinase [K04366; EC 2.7.11.1]
MAP2K2 (308508648): mitogen-activated protein kinase kinase 2 [K04369; EC 2.7.12.2]
MAPK1 (308492400): mitogen-activated protein kinase 1/3 [K04371; EC 2.7.11.24]
MAPK3 (308493891): mitogen-activated protein kinase 1/3 [K04371; EC 2.7.11.24]
PPP2CA (308491468): serine/threonine-protein phosphatase 2A catalytic subunit [K04382; EC 3.1.3.16]
PPP2CB (308497050): serine/threonine-protein phosphatase 2A catalytic subunit [K04382; EC 3.1.3.16]
AXIN2 (308488437): axin 2 [K04385]
FASLG (308486988): tumor necrosis factor ligand superfamily member 6 [K04389]
FAS (308508349): tumor necrosis factor receptor superfamily member 6 [K04390]
LOC308490717 (308490717): cell division control protein 42 [K04393]
CDC42 (308501025): cell division control protein 42 [K04393]
CASP8 (308498653): caspase 8 [K04398; EC 3.4.22.61]
TP53 (308489091): tumor protein p53 [K04451]
AKT2 (308490466): RAC serine/threonine-protein kinase [K04456; EC 2.7.11.1]
AKT3 (308493304): RAC serine/threonine-protein kinase [K04456; EC 2.7.11.1]
AKT1 (308497689): RAC serine/threonine-protein kinase [K04456; EC 2.7.11.1]
CHUK (308507894): inhibitor of nuclear factor kappa-B kinase subunit alpha [K04467; EC 2.7.11.10]
CREBBP (308493412): E1A/CREB-binding protein [K04498; EC 2.3.1.48]
EP300 (308502650): E1A/CREB-binding protein [K04498; EC 2.3.1.48]
CCND1 (308504223): G1/S-specific cyclin-D1 [K04503]
PSEN1 (308498324): presenilin 1 [K04505; EC 3.4.23.-]
LOC308490892 (308490892): guanine nucleotide-binding protein G(s) subunit alpha [K04632]
LOC308490893 (308490893): guanine nucleotide-binding protein G(s) subunit alpha [K04632]
RBL1 (308491198): retinoblastoma-like protein 1 [K04681]
RPS6KB1 (308488818): ribosomal protein S6 kinase beta [K04688; EC 2.7.11.1]
RPS6KB2 (308504370): ribosomal protein S6 kinase beta [K04688; EC 2.7.11.1]
RELA (308504232): transcription factor p65 [K04735]
PDGFRB (308491704): platelet-derived growth factor receptor beta [K05089; EC 2.7.10.1]
IFNAR2 (308489300): interferon receptor 2 [K05131]
TLR3 (308496455): toll-like receptor 3 [K05401]
TBK1 (308502617): TANK-binding kinase 1 [K05410; EC 2.7.11.10]
LOC308505091 (308505091): interferon alpha [K05414]
LOC308505181 (308505181): interferon alpha [K05414]
IFNB1 (308504986): interferon beta [K05415]
MAGI1 (308507054): atrophin-1 interacting protein 3 (BAI1-associated protein 1) [K05631]
LAMC1 (308486990): laminin, gamma 1 [K05635]
LAMB1 (308510630): laminin, beta 1 [K05636]
LAMA2 (308493616): laminin, alpha 1/2 [K05637]
LAMA1 (308509990): laminin, alpha 1/2 [K05637]
FN1 (308498740): fibronectin 1 [K05717]
ITGB1 (308510531): integrin beta 1 [K05719]
PXN (308492084): paxillin [K05760]
TICAM1 (308508787): toll-like receptor adapter molecule 1 [K05842]
CREB1 (308498640): cyclic AMP-responsive element-binding protein 1 [K05870]
RFNG (308489219): fringe [K05948; EC 2.4.1.222]
LFNG (308491884): fringe [K05948; EC 2.4.1.222]
MFNG (308501801): fringe [K05948; EC 2.4.1.222]
JAG1 (308490708): jagged-1 [K06052]
RBPJL (308491096): recombining binding protein suppressor of hairless [K06053]
RBPJ (308496554): recombining binding protein suppressor of hairless [K06053]
HES1 (308487299): hairy and enhancer of split 1 [K06054]
LOC308492267 (308492267): histone deacetylase 1/2 [K06067; EC 3.5.1.98]
HDAC2 (308495837): histone deacetylase 1/2 [K06067; EC 3.5.1.98]
HDAC1 (308500836): histone deacetylase 1/2 [K06067; EC 3.5.1.98]
PRKCI (308506513): atypical protein kinase C iota type [K06069; EC 2.7.11.13]
CRB3 (308508847): crumbs 3 [K06090]
PALS1 (308498195): MAGUK p55 subfamily member 5 [K06091]
PARD6A (308489373): partitioning defective protein 6 [K06093]
PARD6B (308491184): partitioning defective protein 6 [K06093]
PARD6G (308509943): partitioning defective protein 6 [K06093]
LLGL1 (308488650): lethal(2) giant larvae protein [K06094]
LLGL2 (308488797): lethal(2) giant larvae protein [K06094]
COL6A2 (308487082): collagen type VI alpha [K06238]
COL6A3 (308498761): collagen type VI alpha [K06238]
COL6A1 (308505365): collagen type VI alpha [K06238]
COL6A6 (308507112): collagen type VI alpha [K06238]
LOC308507679 (308507679): collagen type VI alpha [K06238]
COL6A5 (308507681): collagen type VI alpha [K06238]
LAMA5 (308490790): laminin, alpha 3/5 [K06240]
LAMA3 (308509998): laminin, alpha 3/5 [K06240]
LAMA4 (308496136): laminin, alpha 4 [K06241]
LOC308507456 (308507456): laminin, beta 2 [K06243]
LAMB2 (308507457): laminin, beta 2 [K06243]
LAMB3 (308487512): laminin, beta 3 [K06244]
LAMB4 (308510442): laminin, beta 4 [K06245]
LAMC2 (308487437): laminin, gamma 2 [K06246]
LAMC3 (308504581): laminin, gamma 3 [K06247]
CHAD (308488132): chondroadherin [K06248]
RELN (308510649): reelin [K06249; EC 3.4.21.-]
SPP1 (308502261): secreted phosphoprotein 1 [K06250]
VTN (308489305): vitronectin [K06251]
TNN (308487071): tenascin [K06252]
TNR (308487867): tenascin [K06252]
TNXB (308489607): tenascin [K06252]
TNC (308504740): tenascin [K06252]
IBSP (308497951): integrin binding sialoprotein [K06253]
ITGA2B (308488720): integrin alpha 2B [K06476]
ITGA1 (308500225): integrin alpha 1 [K06480]
ITGA2 (308499634): integrin alpha 2 [K06481]
ITGA3 (308488675): integrin alpha 3 [K06482]
ITGA4 (308499130): integrin alpha 4 [K06483]
ITGA5 (308502839): integrin alpha 5 [K06484]
ITGA6 (308498540): integrin alpha 6 [K06485]
ITGAV (308499246): integrin alpha V [K06487]
ITGB3 (308488721): integrin beta 3 [K06493]
ITGB4 (308488496): integrin beta 4 [K06525]
ITGA7 (308502378): integrin alpha 7 [K06583]
ITGA8 (308501406): integrin alpha 8 [K06584]
ITGA9 (308507163): integrin alpha 9 [K06585]
ITGA10 (308487051): integrin alpha 10 [K06586]
ITGA11 (308497776): integrin alpha 11 [K06587]
ITGB5 (308487036): integrin beta 5 [K06588]
ITGB6 (308498907): integrin beta 6 [K06589]
ITGB7 (308502007): integrin beta 7 [K06590]
ITGB8 (308510516): integrin beta 8 [K06591]
RB1 (308496980): retinoblastoma-associated protein [K06618]
CDKN1B (308502540): cyclin-dependent kinase inhibitor 1B [K06624]
CCNE1 (308490222): G1/S-specific cyclin-E1 [K06626]
CCNE2 (308506730): G1/S-specific cyclin-E1 [K06626]
CCNA1 (308496708): cyclin-A [K06627]
LOC308502188 (308502188): cyclin-A [K06627]
CCNA2 (308509286): cyclin-A [K06627]
ATR (308509561): serine/threonine-protein kinase ATR [K06640; EC 2.7.11.1]
LOC308487148 (308487148): E3 ubiquitin-protein ligase Mdm2 [K06643; EC 2.3.2.27]
MDM2 (308502521): E3 ubiquitin-protein ligase Mdm2 [K06643; EC 2.3.2.27]
LOC308490635 (308490635): MHC class I antigen [K06751]
LOC308492028 (308492028): MHC class I antigen [K06751]
LOC308493120 (308493120): MHC class I antigen [K06751]
LOC308493836 (308493836): MHC class I antigen [K06751]
LOC308495411 (308495411): MHC class I antigen [K06751]
LOC308495428 (308495428): MHC class I antigen [K06751]
LOC308495767 (308495767): MHC class I antigen [K06751]
LOC308495768 (308495768): MHC class I antigen [K06751]
LOC308495769 (308495769): MHC class I antigen [K06751]
LOC308495770 (308495770): MHC class I antigen [K06751]
LOC308495772 (308495772): MHC class I antigen [K06751]
LOC308495773 (308495773): MHC class I antigen [K06751]
LOC308495774 (308495774): MHC class I antigen [K06751]
LOC308495777 (308495777): MHC class I antigen [K06751]
LOC308496214 (308496214): MHC class I antigen [K06751]
LOC308496216 (308496216): MHC class I antigen [K06751]
FOXO1 (308496339): forkhead box protein O1 [K07201]
MTOR (308501156): serine/threonine-protein kinase mTOR [K07203; EC 2.7.11.1]
EIF4EBP1 (308496951): eukaryotic translation initiation factor 4E binding protein 1 [K07205]
TSC1 (308504591): tuberous sclerosis 1 [K07206]
TSC2 (308493419): tuberous sclerosis 2 [K07207]
RHEB (308493055): Ras homolog enriched in brain [K07208]
IKBKB (308497013): inhibitor of nuclear factor kappa-B kinase subunit beta [K07209; EC 2.7.11.10]
IKBKG (308495469): inhibitor of nuclear factor kappa-B kinase subunit gamma [K07210]
NRAS (308487838): GTPase NRas [K07828]
COL9A3 (308490650): collagen type IX alpha [K08131]
COL9A1 (308495974): collagen type IX alpha [K08131]
COL9A2 (308501360): collagen type IX alpha [K08131]
CREB5 (308510290): cyclic AMP-responsive element-binding protein 5 [K09047]
CREB3L4 (308487917): cyclic AMP-responsive element-binding protein 3 [K09048]
CREB3L2 (308493079): cyclic AMP-responsive element-binding protein 3 [K09048]
CREB3L1 (308503642): cyclic AMP-responsive element-binding protein 3 [K09048]
CREB3 (308504621): cyclic AMP-responsive element-binding protein 3 [K09048]
CREB3L3 (308509144): cyclic AMP-responsive element-binding protein 3 [K09048]
HES7 (308488443): hairy and enhancer of split 2/6/7 [K09087]
HES6 (308498488): hairy and enhancer of split 2/6/7 [K09087]
HES2 (308500667): hairy and enhancer of split 2/6/7 [K09087]
HEY2 (308496294): hairy and enhancer of split related with YRPW motif [K09091]
HEYL (308500292): hairy and enhancer of split related with YRPW motif [K09091]
HEY1 (308506599): hairy and enhancer of split related with YRPW motif [K09091]
CCND3 (308496127): G1/S-specific cyclin-D3 [K10152]
LOC308488076 (308488076): tubulin gamma [K10389]
LOC308488740 (308488740): tubulin gamma [K10389]
UBR4 (308501155): E3 ubiquitin-protein ligase UBR4 [K10691; EC 2.3.2.27]
JAK1 (308500692): Janus kinase 1 [K11217; EC 2.7.10.2]
TYK2 (308509513): non-receptor tyrosine-protein kinase TYK2 [K11219; EC 2.7.10.2]
STAT1 (308499117): signal transducer and activator of transcription 1 [K11220]
TADA3 (308507556): transcriptional adapter 3 [K11315]
PPP2R5A (308487906): serine/threonine-protein phosphatase 2A regulatory subunit B' [K11584]
PPP2R5D (308492522): serine/threonine-protein phosphatase 2A regulatory subunit B' [K11584]
PPP2R5C (308497290): serine/threonine-protein phosphatase 2A regulatory subunit B' [K11584]
PPP2R5E (308497983): serine/threonine-protein phosphatase 2A regulatory subunit B' [K11584]
PPP2R5B (308504039): serine/threonine-protein phosphatase 2A regulatory subunit B' [K11584]
PTGS2 (308487573): prostaglandin-endoperoxide synthase 2 [K11987; EC 1.14.99.1]
DLG1 (308507816): disks large protein 1 [K12076]
NFX1 (308505194): transcriptional repressor NF-X1 [K12236]
NHERF1 (308488972): sodium/hydrogen exchange regulatory cofactor NHE-RF1 [K13365]
BCAP31 (308495341): B-cell receptor-associated protein 31 [K14009]
BAK1 (308496178): Bcl-2 homologous antagonist/killer [K14021]
MX2 (308503349): interferon-induced GTP-binding protein Mx [K14754]
MX1 (308507156): interferon-induced GTP-binding protein Mx [K14754]
SCRIB (308506674): protein scribble [K16175]
THBS1 (308498233): thrombospondin 1 [K16857]
COL2A1 (308502664): collagen type II alpha [K19719]
NOTCH2 (308487928): Notch 2 [K20994]
NOTCH4 (308495518): Notch 4 [K20996]
DLG3 (308494557): discs large protein 3 [K21098]
